# RNA processing > RNA 3'-end processing > mRNA polyadenylation > Cleavage Stimulatory Factor (CstF) complex > component CstF64/Rna15

Organism: Allium sativum
Source: MapMan bin assignment (PLAZA 5.0)

Genes assigned to this bin (2):
- Asa3G02735
- Asa8G04590

Identifier: 16.3.1.3.2
Parent bin: RNA processing > RNA 3'-end processing > mRNA polyadenylation > Cleavage Stimulatory Factor (CstF) complex
